Pathway: Virion - Hepatitis viruses - Carya illinoinensis (pecan)
KEGG pathway cill03272
Organism: Carya illinoinensis (pecan) (Eukaryotes > Plants > Eudicots > Walnut family)
Projected from a reference pathway through KEGG orthologs, so not all of it need apply to this organism.
Class: Genetic Information Processing > Information processing in viruses

[Genes]
122309931: dipeptidyl aminopeptidase 4 [K01278; EC 3.4.14.5]
122314298: vacuolar-sorting protein BRO1-like isoform X1 [K12200]
122309194: vacuolar-sorting protein BRO1-like [K12200]
122282837: ESCRT-related protein CHMP1B [K12197]
122289992: ESCRT-related protein CHMP1B-like [K12197]
122297060: vacuolar protein sorting-associated protein 32 homolog 2-like [K12194]
122304406: vacuolar protein sorting-associated protein 32 homolog 2 [K12194]
122308181: vacuolar protein sorting-associated protein 32 homolog 2-like [K12194]
122274328: charged multivesicular body protein 7 [K15053]
122291703: protein SUPPRESSOR OF K(+) TRANSPORT GROWTH DEFECT 1 isoform X1 [K12196]
122291705: protein SUPPRESSOR OF K(+) TRANSPORT GROWTH DEFECT 1-like [K12196]
122294659: protein ELC-like [K12183]
122292299: protein ELC-like [K12183]
